NAD(+) biosynthesis in Stieleria marina

Class: Cofactor biosynthesis. Proteins placed by automatic annotation (unreviewed entries).

Sub-pathway: iminoaspartate from L-aspartate (oxidase route)
Step 1 of 1: L-aspartate oxidase (EC 1.4.3.16). Genes: nadB (K239x_16460, A0A517NRF2)
  L-aspartate + O2 = iminosuccinate + H2O2 [RHEA:25876]

Sub-pathway: nicotinate D-ribonucleotide from nicotinate
Step 1 of 1: nicotinate phosphoribosyltransferase (EC 6.3.4.21). Genes: pncB2 (K239x_51920, A0A517P1E2)
  5-phospho-alpha-D-ribose 1-diphosphate + nicotinate + ATP + H2O = nicotinate beta-D-ribonucleotide + ADP + phosphate + diphosphate [RHEA:36163]

Sub-pathway: deamido-NAD(+) from nicotinate D-ribonucleotide
Step 1 of 1: nicotinate-nucleotide adenylyltransferase (EC 2.7.7.18). Genes: nadD (K239x_06820, A0A517NNP1)
  nicotinate beta-D-ribonucleotide + ATP + H(+) = deamido-NAD(+) + diphosphate [RHEA:22860]

Sub-pathway: NAD(+) from deamido-NAD(+) (L-Gln route)
Step 1 of 1: NAD(+) synthase (glutamine-hydrolyzing) (EC 6.3.5.1). Genes: nadE (K239x_56550, A0A517P2M9)
  deamido-NAD(+) + L-glutamine + ATP + H2O = L-glutamate + AMP + diphosphate + NAD(+) + H(+) [RHEA:24384]

Sub-pathway: quinolinate from iminoaspartate
Step 1 of 1: quinolinate synthase (EC 2.5.1.72). Genes: nadA (K239x_42210, A0A517NYL8)
  iminosuccinate + dihydroxyacetone phosphate = quinolinate + phosphate + 2 H2O + H(+) [RHEA:25888]

Not placed at a step:
Other members. Genes: nadC (K239x_50510, A0A517P0X7)
